Disease: Phospholipidosis
Species: Mus musculus
Database: Rat Genome Database disease ontology annotations
Description: Conditions characterized by abnormal phospholipid deposition due to disturbance in lipid metabolism.
Identifier: DOID:9007398
Synonyms: phospholipidoses
Parent terms: is a lipid storage disease
Evidence codes: ISO sequence orthology

Genes annotated directly (1):
- Fcgr2b (Fc receptor, IgG, low affinity IIb): ISO PMID:25580480
